Pathway: Thiamine metabolism - Sinomonas cyclohexanicum
KEGG pathway ccyc00730
Organism: Sinomonas cyclohexanicum (Prokaryotes > Bacteria > Actinomycetota > Sinomonas)
Genes are placed on KEGG's reference pathway by orthology. The organism may not use every step.
Class: Metabolism > Metabolism of cofactors and vitamins

Thiamine biosynthesis, prokaryotes, AIR (+ DXP/glycine) => TMP/TPP (module M00895, partly present):
(1) Sulfur-carrier protein => Adenylyl-[sulfur-carrier protein]. Reaction R07459. No gene is listed for this step.
(2) Adenylyl-[sulfur-carrier protein] => Thiocarboxy-[sulfur-carrier protein]. Reaction R07461. No gene is listed for this step.
(3) New starting compound: Glycine => Iminoglycine. Glycine + Oxygen <=> Iminoglycine + Hydrogen peroxide (R07463, EC 1.4.3.19). Catalysed by glycine oxidase: SCMU_27060.
(4) 1-Deoxy-D-xylulose 5-phosphate + Iminoglycine + Thiocarboxy-[sulfur-carrier protein] => 2-[(2R,5Z)-2-Carboxy-4-methylthiazol-5(2H)-ylidene]ethyl phosphate. 1-Deoxy-D-xylulose 5-phosphate + Iminoglycine + Thiocarboxy-[sulfur-carrier protein] <=> 2-[(2R,5Z)-2-Carboxy-4-methylthiazol-5(2H)-ylidene]ethyl phosphate + Sulfur-carrier protein + 2 H2O (R10247, EC 2.8.1.10). Catalysed by thiazole synthase: thiG (SCMU_27040).
(5) 2-[(2R,5Z)-2-Carboxy-4-methylthiazol-5(2H)-ylidene]ethyl phosphate => 2-(2-Carboxy-4-methylthiazol-5-yl)ethyl phosphate. Reaction R09977. No gene is listed for this step.
(6) New starting compound: Aminoimidazole ribotide => 4-Amino-2-methyl-5-(phosphooxymethyl)pyrimidine. Aminoimidazole ribotide + S-Adenosyl-L-methionine <=> 4-Amino-2-methyl-5-(phosphooxymethyl)pyrimidine + 5'-Deoxyadenosine + L-Methionine + Formate + CO (R03472, EC 4.1.99.17). Catalysed by phosphomethylpyrimidine synthase: thiC (SCMU_23790).
(7) 4-Amino-2-methyl-5-(phosphooxymethyl)pyrimidine => 4-Amino-5-hydroxymethyl-2-methylpyrimidine diphosphate. ATP + 4-Amino-2-methyl-5-(phosphooxymethyl)pyrimidine <=> ADP + 4-Amino-5-hydroxymethyl-2-methylpyrimidine diphosphate (R04509, EC 2.7.4.7). Catalysed by hydroxymethylpyrimidine/phosphomethylpyrimidine kinase: SCMU_23050.
(8) 4-Amino-5-hydroxymethyl-2-methylpyrimidine diphosphate + 2-(2-Carboxy-4-methylthiazol-5-yl)ethyl phosphate => Thiamin monophosphate. 4-Amino-5-hydroxymethyl-2-methylpyrimidine diphosphate + 2-(2-Carboxy-4-methylthiazol-5-yl)ethyl phosphate <=> Thiamin monophosphate + Diphosphate + CO2 (R10712, EC 2.5.1.3). Catalysed by thiamine-phosphate pyrophosphorylase: thiE (SCMU_27070).
(9) Thiamin monophosphate => Thiamin diphosphate. ATP + Thiamin monophosphate <=> ADP + Thiamin diphosphate (R00617, EC 2.7.4.16). Catalysed by thiamine-monophosphate kinase: SCMU_24020.

Thiamine salvage pathway, HMP/HET => TMP (module M00899, partly present):
(1) 5-(2-Hydroxyethyl)-4-methylthiazole => 4-Methyl-5-(2-phosphooxyethyl)thiazole. Reaction R04448. No gene is listed for this step.
(2) New starting compound: 4-Amino-5-hydroxymethyl-2-methylpyrimidine => 4-Amino-2-methyl-5-(phosphooxymethyl)pyrimidine. ATP + 4-Amino-5-hydroxymethyl-2-methylpyrimidine <=> ADP + 4-Amino-2-methyl-5-(phosphooxymethyl)pyrimidine (R03471, EC 2.7.1.49). Catalysed by hydroxymethylpyrimidine/phosphomethylpyrimidine kinase: SCMU_23050.
(3) 4-Amino-2-methyl-5-(phosphooxymethyl)pyrimidine => 4-Amino-5-hydroxymethyl-2-methylpyrimidine diphosphate. Reaction R04509 (SCMU_23050), as in step 7 of module M00895.
(4) 4-Amino-5-hydroxymethyl-2-methylpyrimidine diphosphate + 4-Methyl-5-(2-phosphooxyethyl)thiazole => Thiamin monophosphate. 4-Amino-5-hydroxymethyl-2-methylpyrimidine diphosphate + 4-Methyl-5-(2-phosphooxyethyl)thiazole <=> Diphosphate + Thiamin monophosphate (R03223, EC 2.5.1.3). Catalysed by thiamine-phosphate pyrophosphorylase: thiE.

Further reactions:
  Thiamin monophosphate => Thiamine. Thiamin monophosphate + H2O <=> Thiamine + Orthophosphate (R02135, EC 3.1.3.1, 3.1.3.100). Catalysed by alkaline phosphatase: SCMU_40410; ribosome biogenesis GTPase / thiamine phosphate phosphatase: rsgA_1 (SCMU_25700), rsgA_2 (SCMU_28020).
  Thiamin diphosphate => Thiamin monophosphate. Thiamin diphosphate + H2O <=> Thiamin monophosphate + Orthophosphate (R00615, EC 3.6.1.-). Catalysed by ribosome biogenesis GTPase / thiamine phosphate phosphatase: rsgA_1, rsgA_2.
  Thiamin diphosphate => Thiamin triphosphate. Thiamin diphosphate + ADP <=> Thiamin triphosphate + AMP (R11319, EC 2.7.4.3). Catalysed by adenylate kinase: adk (SCMU_29840).
  D-Glyceraldehyde 3-phosphate + Pyruvate => 1-Deoxy-D-xylulose 5-phosphate. Pyruvate + D-Glyceraldehyde 3-phosphate <=> 1-Deoxy-D-xylulose 5-phosphate + CO2 (R05636, EC 2.2.1.7). Catalysed by 1-deoxy-D-xylulose-5-phosphate synthase: dxs2 (SCMU_18710).
  [Enzyme]-cysteine + L-Cysteine => [Enzyme]-S-sulfanylcysteine. [Enzyme]-cysteine + L-Cysteine <=> [Enzyme]-S-sulfanylcysteine + L-Alanine (R07460, EC 2.8.1.7). Catalysed by cysteine desulfurase: SCMU_24460, SCMU_26550.

Compounds on the reference map, across all species:
NAD+; Pyridoxal phosphate; Pyruvate; Glycine; Thiamin diphosphate; L-Tyrosine; L-Cysteine; D-Glyceraldehyde 3-phosphate; Thiamine; Thiamin monophosphate; 4-Amino-5-hydroxymethyl-2-methylpyrimidine; Thiamine acetic acid; Thiamin triphosphate; Aminoimidazole ribotide; 5-(2-Hydroxyethyl)-4-methylthiazole; 4-Methyl-5-(2-phosphooxyethyl)thiazole; 4-Amino-2-methyl-5-(phosphooxymethyl)pyrimidine; 4-Amino-5-hydroxymethyl-2-methylpyrimidine diphosphate; Thiamine aldehyde; 1-Deoxy-D-xylulose 5-phosphate; Iminoglycine; Sulfur-carrier protein; [Enzyme]-cysteine; [Enzyme]-S-sulfanylcysteine; Adenylyl-[sulfur-carrier protein]; Thiocarboxy-[sulfur-carrier protein]; N-Formyl-4-amino-5-aminomethyl-2-methylpyrimidine; 2-[(2R,5Z)-2-Carboxy-4-methylthiazol-5(2H)-ylidene]ethyl phosphate; 2-(2-Carboxy-4-methylthiazol-5-yl)ethyl phosphate; 4-Amino-5-aminomethyl-2-methylpyrimidine; ADP-5-ethyl-4-methylthiazole-2-carboxylate

Related pathways:
  Glycolysis / Gluconeogenesis; Purine metabolism; Glycine, serine and threonine metabolism; Cysteine and methionine metabolism; Phenylalanine, tyrosine and tryptophan biosynthesis; Vitamin B6 metabolism
